Pentose phosphate pathway in Trichinella patagoniensis

Class: Carbohydrate degradation. Proteins placed by automatic annotation (unreviewed entries).

Sub-pathway: D-ribose 5-phosphate from D-ribulose 5-phosphate (non-oxidative stage)
Step 1 of 1: ribose-5-phosphate isomerase (EC 5.3.1.6). Genes: Rpia (T12_12350, A0A0V1AD33), rpia-1 (T12_5187, A0A0V1ADG4)
  aldehydo-D-ribose 5-phosphate = D-ribulose 5-phosphate [RHEA:14657]

Sub-pathway: D-glyceraldehyde 3-phosphate and beta-D-fructose 6-phosphate from D-ribose 5-phosphate and D-xylulose 5-phosphate (non-oxidative stage)
Step 2 of 3: transaldolase (EC 2.2.1.2). Genes: TALDO1 (T12_9311, A0A0V0ZAD2)
  D-sedoheptulose 7-phosphate + D-glyceraldehyde 3-phosphate = D-erythrose 4-phosphate + beta-D-fructose 6-phosphate [RHEA:17053]

Sub-pathway: D-ribulose 5-phosphate from D-glucose 6-phosphate (oxidative stage)
Step 1 of 3: glucose-6-phosphate dehydrogenase (NADP(+)) (EC 1.1.1.49); glucose-6-phosphate dehydrogenase [NAD(P)(+)] (EC 1.1.1.363). Genes: gspd-1 (T12_16937, A0A0V0ZPQ4)
  D-glucose 6-phosphate + NADP(+) = 6-phospho-D-glucono-1,5-lactone + NADPH + H(+) [RHEA:15841]
Step 2 of 3: 6-phosphogluconolactonase (EC 3.1.1.31). Genes: Pgls (T12_7510, A0A0V0ZW89)
  6-phospho-D-glucono-1,5-lactone + H2O = 6-phospho-D-gluconate + H(+) [RHEA:12556]
Step 3 of 3: phosphogluconate dehydrogenase (NADP(+)-dependent, decarboxylating) (EC 1.1.1.44). Genes: T25B9.9 (T12_16866, A0A0V0ZVZ5)
  6-phospho-D-gluconate + NADP(+) = D-ribulose 5-phosphate + CO2 + NADPH [RHEA:10116]

Not placed at a step:
Other members. Genes: pgdC (T12_11014, A0A0V0W8A8), G6PGH1 (T12_9919, A0A0V0WZH2)
